AGORA2 Staphylococcus capitis SK14: genome-scale metabolic model of Staphylococcus capitis SK14 (version 2.01)
AGORA2 reconstructs the metabolism of human-associated microbes: drafts from KBase/ModelSEED refined with the DEMETER pipeline (Heinken et al. 2023, PMID 36658342).

The model has 1670 reactions, 1565 metabolites and 1161 genes. Metabolites by compartment: cytosol 1401, extracellular space 164.

Subsystems (reactions, genes):
- Exchange/demand reaction: 179, 123
- Transport, extracellular: 173, 136
- Glycerophospholipid metabolism: 172, 57
- Fatty acid synthesis: 111, 12
- Cell wall biosynthesis: 83, 44
- Nucleotide interconversion: 74, 51
- Valine, leucine, and isoleucine metabolism: 41, 35
- Arginine and proline metabolism: 33, 53
- Xenobiotics metabolism: 33, 30
- Glycolysis/gluconeogenesis: 31, 56
- Folate metabolism: 29, 31
- Pyruvate metabolism: 27, 48
- Ubiquinone and other terpenoid-quinone biosynthesis: 24, 10
- Methionine and cysteine metabolism: 24, 31
- Glycine, serine, alanine, and threonine metabolism: 23, 30
- Pyrimidine synthesis: 23, 15
- Pentose phosphate pathway: 23, 32
- Fatty acid oxidation: 22, 17
- Citric acid cycle: 21, 34
- Reactions with no subsystem: 20, 30
- Peptide metabolism: 19, 5
- Pyrimidine catabolism: 18, 16
- Fructose and mannose metabolism: 16, 28
- Flavonoid, isoflavonoid, and polyphenol metabolism: 16, 17
- Miscellaneous: 15, 26
- Purine catabolism: 14, 16
- Aminosugar metabolism: 14, 20
- Phenylalanine metabolism: 14, 18
- Thiamine metabolism: 14, 25
- Tryptophan metabolism: 13, 21
- NAD metabolism: 13, 13
- Lysine metabolism: 12, 16
- CoA synthesis: 12, 13
- Glutamate metabolism: 12, 16
- Vitamin B2 metabolism: 12, 14
- Starch and sucrose metabolism: 12, 8
- Purine synthesis: 11, 13
- Propanoate metabolism: 10, 17
- Vitamin B12 metabolism: 10, 7
- Alanine and aspartate metabolism: 10, 10
- Heme synthesis: 10, 10
- Tyrosine metabolism: 9, 12
- Pentose and glucuronate interconversions: 9, 14
- Sulfur metabolism: 9, 22
- Terpenoid backbone biosynthesis: 9, 8
- Glyoxylate and dicarboxylate metabolism: 8, 18
- Glutathione metabolism: 8, 13
- Beta-alanine metabolism: 8, 19
- Vitamin B6 metabolism: 7, 10
- Galactose metabolism: 7, 11
- Drug metabolism: 7, 5
- Biotin metabolism: 7, 9
- Squalene and cholesterol synthesis: 7, 16
- Histidine metabolism: 7, 21
- Urea cycle: 6, 11
- Cholesterol metabolism: 6, 7
- Inositol phosphate metabolism: 6, 5
- Unassigned: 6, 8
- Butanoate metabolism: 5, 7
- Nucleotide salvage pathway: 4, 6
- Phenylpropanoid biosynthesis: 4, 2
- Nucleotide sugar metabolism: 4, 7
- Bile acid metabolism: 4, 7
- O-glycan degradation: 4, 1
- Vitamin A metabolism: 4, 5
- Selenoamino acid metabolism: 4, 9
- Zeatin biosynthesis: 3, 3
- Tetrahydrobiopterin metabolism: 3, 3
- Sphingolipid metabolism: 3, 3
- Fatty acid biosynthesis: 3, 2
- Naphthalene degradation: 3, 1
- ROS detoxification: 3, 9
- Polycyclic aromatic hydrocarbon degradation: 2, 1
- Benzoate degradation: 2, 3
- D-Arginine and D-ornithine metabolism: 2, 1
- Toluene degradation: 2, 3
- Aminobenzoate degradation: 2, 5
- Methane metabolism: 2, 2
- Plant polysaccharide degradation: 2, 2
- Steroid metabolism: 2, 3
- N-glycan degradation: 2, 1
- Atrazine degradation: 2, 4
- C5-branched dibasic acid metabolism: 2, 4
- Oxidative phosphorylation: 2, 6
- Nicotine degradation: 2, 2
- tRNA Charging: 2, 3
- Geraniol degradation: 2, 4
- Taurine and hypotaurine metabolism: 2, 3
- Histone phosphorylation: 2, 4
- Limonene and pinene degradation: 2, 2
- Nitrogen metabolism: 2, 1
- Isoquinoline alkaloid biosynthesis: 2, 2
- Others: 2, 4
- Indole alkaloid biosynthesis: 1, 1
- Arachidonic acid metabolism: 1, 2
- Biosynthesis of siderophore group nonribosomal peptides: 1, 3
- Lipopolysaccharide biosynthesis: 1, 2
- Ascorbate and aldarate metabolism: 1, 1
- Cyanoamino acid metabolism: 1, 4
- Lipoate metabolism: 1, 1
- Bile acid synthesis: 1, 2